L-serine biosynthesis in Duncaniella muris

Class: Amino-acid biosynthesis. Proteins placed by automatic annotation (unreviewed entries).

Sub-pathway: L-serine from 3-phospho-D-glycerate
Step 2 of 3: phosphoserine transaminase (EC 2.6.1.52). Genes: serC (C5O23_07460, A0A2V1IP82)
  O-phospho-L-serine + 2-oxoglutarate = 3-phosphooxypyruvate + L-glutamate [RHEA:14329]
  4-(phosphooxy)-L-threonine + 2-oxoglutarate = (R)-3-hydroxy-2-oxo-4-phosphooxybutanoate + L-glutamate [RHEA:16573]
Step 3 of 3: phosphoserine phosphatase (EC 3.1.3.3). Genes: serB (C5O23_03170, A0A2V1ILI2)
  O-phospho-L-serine + H2O = L-serine + phosphate [RHEA:21208]
  O-phospho-D-serine + H2O = D-serine + phosphate [RHEA:24873]
